Butanoate metabolism - Agrilutibacter terrestris
KEGG pathway lsx00650
Organism: Agrilutibacter terrestris (Prokaryotes > Bacteria > other Gammaproteobacteria > Agrilutibacter)
The steps and any description are KEGG's general ones. This genome's genes are matched to them by orthology.
Class: Metabolism > Carbohydrate metabolism

Ketone body biosynthesis, acetyl-CoA => acetoacetate/3-hydroxybutyrate/acetone (module M00088, partly present)
1. Acetyl-CoA <=> Acetoacetyl-CoA. 2 Acetyl-CoA <=> CoA + Acetoacetyl-CoA (R00238, EC 2.3.1.9). Catalysed by acetyl-CoA C-acetyltransferase: H8B22_00540, H8B22_06925, H8B22_13690.
2. Acetoacetyl-CoA + Acetyl-CoA => (S)-3-Hydroxy-3-methylglutaryl-CoA. Reaction R01978. No gene is listed for this step.
3. (S)-3-Hydroxy-3-methylglutaryl-CoA => Acetoacetate + Acetyl-CoA. (S)-3-Hydroxy-3-methylglutaryl-CoA <=> Acetyl-CoA + Acetoacetate (R01360, EC 4.1.3.4). Catalysed by hydroxymethylglutaryl-CoA lyase: H8B22_13630.
4. Acetoacetate <=> (R)-3-Hydroxybutanoate. (R)-3-Hydroxybutanoate + NAD+ <=> Acetoacetate + NADH + H+ (R01361, EC 1.1.1.30). Catalysed by 3-hydroxybutyrate dehydrogenase: H8B22_06800.
5. From the product of step 3: Acetoacetate => Acetone. Reaction R01366. No gene is listed for this step.

Further reactions
- Acetoacetate <=> Acetoacetyl-CoA. Succinyl-CoA + Acetoacetate <=> Succinate + Acetoacetyl-CoA (R00410, EC 2.8.3.5). Catalysed by 3-oxoacid CoA-transferase subunit A: H8B22_04135; 3-oxoacid CoA-transferase subunit B: H8B22_04130.
- Succinate <=> Fumarate. Quinone + Succinate <=> Hydroquinone + Fumarate (R02164, EC 1.3.5.1). Catalysed by succinate dehydrogenase flavoprotein subunit: H8B22_01420; succinate dehydrogenase iron-sulfur subunit: H8B22_01415; succinate dehydrogenase cytochrome b subunit: sdhC (H8B22_01430); succinate dehydrogenase membrane anchor subunit: sdhD (H8B22_01425).
- Pyruvate => (S)-2-Acetolactate. (S)-2-Acetolactate + CO2 <=> 2 Pyruvate (R00226, EC 2.2.1.6). Catalysed by acetolactate synthase I/II/III large subunit: H8B22_04830; acetolactate synthase II small subunit: H8B22_04835.
- (R)-Acetoin <=> (R,R)-Butane-2,3-diol. (R,R)-Butane-2,3-diol + NAD+ <=> (R)-Acetoin + NADH + H+ (R02946, EC 1.1.1.4). Catalysed by meso-butanediol dehydrogenase / (S,S)-butanediol dehydrogenase / diacetyl reductase: H8B22_06855.
- Diacetyl => (R)-Acetoin. (R)-Acetoin + NAD+ <=> Diacetyl + NADH + H+ (R02855, EC 1.1.1.303). Catalysed by meso-butanediol dehydrogenase / (S,S)-butanediol dehydrogenase / diacetyl reductase: H8B22_06855.
- Diacetyl => (S)-Acetoin. Diacetyl + NADH + H+ <=> (S)-Acetoin + NAD+ (R09078, EC 1.1.1.304). Catalysed by meso-butanediol dehydrogenase / (S,S)-butanediol dehydrogenase / diacetyl reductase: H8B22_06855.
- (S)-Acetoin <=> (S,S)-Butane-2,3-diol. (S,S)-Butane-2,3-diol + NAD+ <=> (S)-Acetoin + NADH + H+ (R03707, EC 1.1.1.76). Catalysed by meso-butanediol dehydrogenase / (S,S)-butanediol dehydrogenase / diacetyl reductase: H8B22_06855.
- Crotonoyl-CoA <=> (S)-3-Hydroxybutanoyl-CoA. (S)-3-Hydroxybutanoyl-CoA <=> Crotonoyl-CoA + H2O (R03026, EC 4.2.1.150, 4.2.1.17). Catalysed by short-chain-enoyl-CoA hydratase: H8B22_12465; 3-hydroxyacyl-CoA dehydrogenase / enoyl-CoA hydratase / 3-hydroxybutyryl-CoA epimerase: H8B22_01820.
- (S)-3-Hydroxybutanoyl-CoA <=> Acetoacetyl-CoA. (S)-3-Hydroxybutanoyl-CoA + NAD+ <=> Acetoacetyl-CoA + NADH + H+ (R01975, EC 1.1.1.35). Catalysed by 3-hydroxyacyl-CoA dehydrogenase / enoyl-CoA hydratase / 3-hydroxybutyryl-CoA epimerase: H8B22_01820; 3-hydroxyacyl-CoA dehydrogenase: H8B22_14515.
- (S)-3-Hydroxybutanoyl-CoA <=> (R)-3-Hydroxybutanoyl-CoA (R03276, EC 5.1.2.3). Catalysed by 3-hydroxyacyl-CoA dehydrogenase / enoyl-CoA hydratase / 3-hydroxybutyryl-CoA epimerase: H8B22_01820.
- (R)-3-Hydroxybutanoyl-CoA <=> Acetoacetyl-CoA. (R)-3-Hydroxybutanoyl-CoA + NADP+ <=> Acetoacetyl-CoA + NADPH + H+ (R01977, EC 1.1.1.36). Catalysed by acetoacetyl-CoA reductase: phbB (H8B22_13330).
- (R)-3-Hydroxybutanoyl-CoA <=> Poly-beta-hydroxybutyrate. n (R)-3-Hydroxybutanoyl-CoA <=> Poly-beta-hydroxybutyrate + n CoA (R04254, EC 2.3.1.304). Catalysed by poly[(R)-3-hydroxyalkanoate] polymerase subunit PhaC: H8B22_01165; poly[(R)-3-hydroxyalkanoate] polymerase subunit PhaE: phaE (H8B22_01170).
- Poly-beta-hydroxybutyrate <=> (R)-3-((R)-3-Hydroxybutanoyloxy)butanoate. Poly-beta-hydroxybutyrate + H2O <=> Poly[(R)-3-hydroxybutanoate]x + (R)-3-((R)-3-Hydroxybutanoyloxy)butanoate (R05118, EC 3.1.1.75). Catalysed by poly(3-hydroxybutyrate) depolymerase: phaZ (H8B22_10975).
- (R)-3-((R)-3-Hydroxybutanoyloxy)butanoate <=> (R)-3-Hydroxybutanoate. (R)-3-((R)-3-Hydroxybutanoyloxy)butanoate + H2O <=> 2 (R)-3-Hydroxybutanoate (R00048, EC 3.1.1.22). Catalysed by hydroxybutyrate-dimer hydrolase: H8B22_06795.
- meso-2,3-Butanediol <=> (R)-Acetoin. meso-2,3-Butanediol + NAD+ <=> (R)-Acetoin + NADH + H+ (R10505, EC 1.1.1.-). Catalysed by meso-butanediol dehydrogenase / (S,S)-butanediol dehydrogenase / diacetyl reductase: H8B22_06855.

Compounds on the reference map, across all species
Pyruvate; Acetyl-CoA; L-Glutamate; 2-Oxoglutarate; Succinate; Succinyl-CoA; Fumarate; Methanol; Butanoyl-CoA; Acetoacetate; Acetone; Succinate semialdehyde; Butanoic acid; Acetoacetyl-CoA; 4-Aminobutanoate; (S)-3-Hydroxy-3-methylglutaryl-CoA; (R)-Malate; Diacetyl; (R)-Acetoin; Crotonoyl-CoA; 4-Hydroxybutanoic acid; (R)-3-Hydroxybutanoate; (S)-3-Hydroxybutanoyl-CoA; Maleic acid; Butanal; (S)-Acetoin; Propan-2-ol; Vinylacetyl-CoA; Glutaconyl-1-CoA; Butanoylphosphate; 2-Hydroxyglutarate; (R,R)-Butane-2,3-diol; (S,S)-Butane-2,3-diol; 2-Hydroxyglutaryl-CoA; (R)-3-Hydroxybutanoyl-CoA; (R)-3-((R)-3-Hydroxybutanoyloxy)butanoate; (S)-2-Acetolactate; 1-Butanol; Poly-beta-hydroxybutyrate; 3-Butynoate; 3-Butyn-1-al; 3-Butyn-1-ol; 4-Hydroxybutyryl-CoA; Methyl acetate; meso-2,3-Butanediol; Propane; Butane

Related pathways
- Glycolysis / Gluconeogenesis; Citrate cycle (TCA cycle); Alanine, aspartate and glutamate metabolism; Arginine and proline metabolism; Pyruvate metabolism; Vitamin B6 metabolism
